Protein modification > glycosylation > N-linked glycosylation > dolichol-phosphate-linked oligosaccharide precursor assembly > alpha-1,3/1,6-mannosyltransferase (ALG2)
Arabidopsis thaliana, MapMan bin assignment (MapMan store resource 532)

Identifier: 18.1.1.4.4
Parent bin: Protein modification > glycosylation > N-linked glycosylation > dolichol-phosphate-linked oligosaccharide precursor assembly

Genes assigned to this bin (1):
- AT1G78800 (UDP-Glycosyltransferase superfamily protein)
